MapMan bin: 4 > 2 > 2 > 1
Species: Solanum tuberosum
Database: MapMan bin assignment (Mercator4 v7, UniTato)
Identifier: 4.2.2.1
Parent bin: Amino acid metabolism > aspartate group amino acid biosynthesis > aspartate-derived amino acids

Genes assigned to this bin (1):
- Soltu.DM.01G000350
